2-dehydro-3-deoxy-D-gluconate degradation in Rouxiella badensis

Class: Carbohydrate acid metabolism. Proteins placed by automatic annotation (unreviewed entries).

Sub-pathway: D-glyceraldehyde 3-phosphate and pyruvate from 2-dehydro-3-deoxy-D-gluconate
Step 2 of 2: 2-dehydro-3-deoxy-phosphogluconate aldolase (EC 4.1.2.14); 2-dehydro-3-deoxy-phosphogluconate/2-dehydro-3-deoxy-6-phosphogalactonate aldolase (EC 4.1.2.55). Genes: BS640_17745 (A0A1X0WBK8)
  2-dehydro-3-deoxy-6-phospho-D-gluconate = D-glyceraldehyde 3-phosphate + pyruvate [RHEA:17089]
